One subsystem of EMBL GEMs Ruegeria pomeroyi DSS 3, a genome-scale metabolic model of Ruegeria pomeroyi DSS 3: 12 reactions and 11 genes.
The model file names no subsystems; reactions are grouped by the subsystem or pathway that their identifiers have in BiGG, VMH, KEGG or MetaCyc, so a group may be only a fragment of its pathway.

reaction | equation | compartment | EC | gene rule | PMID
Murein D,D-carboxypeptidase (murein5p3p) (periplasm) | H2O + Two linked disacharide pentapeptide and tripeptide murein units (uncrosslinked, middle of chain) → D-Alanine + Two linked disacharide tetrapeptide and tripeptide murein units (uncrosslinked, middle of chain) | periplasm | 3.4.16.4 | WP_011046212.1 or WP_011049338.1 or WP_051420451.1 | -
Murein L,D-carboxypeptidase (murein4p3p) (periplasm) | H2O + Two linked disacharide tetrapeptide and tripeptide murein units (uncrosslinked, middle of chain) → D-Alanine + Two linked disacharide tripeptide murein units (uncrosslinked, middle of chain) | periplasm | 3.4.17.13 | - | -
Murein polymerizing transglycosylase | 2 Undecaprenyl-diphospho-N-acetylmuramoyl-(N-acetylglucosamine)-L-ala-D-glu-meso-2,6-diaminopimeloyl-D-ala-D-ala [cytosol] → 2 H+ [cytosol] + 2 Undecaprenyl diphosphate [cytosol] + Two linked disacharide pentapeptide murein units (uncrosslinked, middle of chain) [periplasm] | several | - | WP_011046924.1 or WP_011048292.1 or WP_011049349.1 or WP_044028840.1 or WP_084791029.1 or (WP_011046157.1 and WP_011049349.1) or (WP_011046157.1 and WP_084791029.1) | -
Murein crosslinking transpeptidase 1A:(A2pm->D-ala) (periplasm) | Two linked disacharide pentapeptide murein units (uncrosslinked, middle of chain) → D-Alanine + Two disacharide linked murein units, pentapeptide crosslinked tetrapeptide (A2pm->D-ala) (middle of chain) | periplasm | - | WP_011046178.1 or WP_011049349.1 | -
Murein D,D-carboxypeptidase (murein5px4p) (periplasm) | H2O + Two disacharide linked murein units, pentapeptide crosslinked tetrapeptide (A2pm->D-ala) (middle of chain) → D-Alanine + Two disacharide linked murein units, tetrapeptide corsslinked tetrapeptide (A2pm->D-ala) (middle of chain) | periplasm | 3.4.16.4 | WP_011046212.1 or WP_011049338.1 or WP_051420451.1 | -
Murein crosslinking transpeptidase 1B:(A2pm->A2pm) (periplasm) | Two linked disacharide pentapeptide murein units (uncrosslinked, middle of chain) → D-Alanyl-D-alanine + Two disacharide linked murein units, pentapeptide corsslinked tripeptide (A2pm->A2pm) (middle of chain) | periplasm | - | WP_011046178.1 or WP_011049349.1 | -
Murein D,D-carboxypeptidase (murein5p5p) (periplasm) | H2O + Two linked disacharide pentapeptide murein units (uncrosslinked, middle of chain) → D-Alanine + Two linked disacharide pentapeptide and tetrapeptide murein units (uncrosslinked, middle of chain) | periplasm | 3.4.16.4 | WP_011046212.1 or WP_011049338.1 or WP_051420451.1 | -
Murein D,D-carboxypeptidase (murein5p4p) (periplasm) | H2O + Two linked disacharide pentapeptide and tetrapeptide murein units (uncrosslinked, middle of chain) → D-Alanine + Two linked disacharide tetrapeptide murein units (uncrosslinked, middle of chain) | periplasm | 3.4.16.4 | WP_011046212.1 or WP_011049338.1 or WP_051420451.1 | -
Murein L,D-carboxypeptidase (murein4p4p) (periplasm) | H2O + Two linked disacharide tetrapeptide murein units (uncrosslinked, middle of chain) → D-Alanine + Two linked disacharide tetrapeptide and tripeptide murein units (uncrosslinked, middle of chain) | periplasm | 3.4.17.13 | - | -
Murein polymerizing transglycosylase 2 (three linked units) | Undecaprenyl-diphospho-N-acetylmuramoyl-(N-acetylglucosamine)-L-ala-D-glu-meso-2,6-diaminopimeloyl-D-ala-D-ala [cytosol] + Two linked disacharide pentapeptide murein units (uncrosslinked, middle of chain) [periplasm] → H+ [cytosol] + Undecaprenyl diphosphate [cytosol] + Three linked disacharide pentapeptide murein units (uncrosslinked, middle of chain) [periplasm] | several | - | WP_011049349.1 or WP_011049445.1 or WP_084791029.1 or (WP_011046157.1 and WP_011049349.1) or (WP_011046157.1 and WP_084791029.1) | -
Murein crosslinking transpeptidase 1A:(A2pm->D-ala) (periplasm) | Three linked disacharide pentapeptide murein units (uncrosslinked, middle of chain) → 2 D-Alanine + Three disacharide linked murein units (pentapeptide crosslinked tetrapeptide (A2pm->D-ala) tetrapeptide corsslinked tetrapeptide (A2pm->D-ala)) (middle of chain) | periplasm | - | WP_011046178.1 or WP_011049349.1 | -
Murein D,D-carboxypeptidase (murein5px4px4p) (periplasm) | H2O + Three disacharide linked murein units (pentapeptide crosslinked tetrapeptide (A2pm->D-ala) tetrapeptide corsslinked tetrapeptide (A2pm->D-ala)) (middle of chain) → D-Alanine + Three disacharide linked murein units (tetrapeptide crosslinked tetrapeptide (A2pm->D-ala) & tetrapeptide corsslinked tetrapeptide (A2pm->D-ala)) (middle of chain) | periplasm | 3.4.16.4 | WP_011046212.1 or WP_011049338.1 or WP_051420451.1 | -

Genes: WP_011046178.1, WP_011049349.1, WP_011046212.1, WP_011049338.1, WP_051420451.1, WP_011046924.1, WP_011048292.1, WP_044028840.1, WP_084791029.1, WP_011046157.1, WP_011049445.1

Subsystem: Murein Biosynthesis